Gluconeogenesis in Methylophaga sulfidovorans

Class: Carbohydrate biosynthesis. Proteins placed by automatic annotation (unreviewed entries).

Member: pyruvate, water dikinase (EC 2.7.9.2). Genes: SAMN04488079_10328 (A0A1I3VG71)
  pyruvate + ATP + H2O = phosphoenolpyruvate + AMP + phosphate + 2 H(+) [RHEA:11364]
Member: glucose-6-phosphate isomerase (EC 5.3.1.9). Genes: pgi (SAMN04488079_11910, A0A1I4BIK8)
  alpha-D-glucose 6-phosphate = beta-D-fructose 6-phosphate [RHEA:11816]
Member: triose-phosphate isomerase (EC 5.3.1.1). Genes: tpiA (SAMN04488079_106138, A0A1I3XMZ3)
  D-glyceraldehyde 3-phosphate = dihydroxyacetone phosphate [RHEA:18585]
